RNA processing > RNA 5'-end cap adding > CBP80-CBP20 mRNA Cap-Binding complex (CBC) > CBP80 component
Cyanidioschyzon merolae, MapMan bin assignment (Mercator4 X4, Ensembl Plants 39)

Identifier: 16.1.3.1
Parent bin: RNA processing > RNA 5'-end cap adding > CBP80-CBP20 mRNA Cap-Binding complex (CBC)

Genes assigned to this bin (1):
- CYME_CMJ189C (probable mRNA cap binding protein 80)
